A KEGG organism pathway
Organism: Dendronephthya gigantea (soft corals) (Eukaryotes > Animals > other Eumetazoa > Cnidarians)
Derived from the reference map by orthology, which does not show that the pathway is active here.

Genes
114525577: aladin-like isoform X1 [K14320]
114528602: nucleoporin-like protein 2 [K14321]
114520294: nucleoporin GLE1-like [K18723]
114530695: ATP-dependent RNA helicase DDX19A-like [K18655; EC 5.6.2.7]
114522872: mRNA export factor-like [K14298]
114536544: mRNA export factor-like [K14298]
114525620: nuclear pore complex protein Nup98-Nup96-like [K14297]
114518893: nuclear pore complex protein Nup214-like [K14317]
114520706: nuclear pore complex protein Nup88-like [K14318]
114535630: E3 SUMO-protein ligase RanBP2-like isoform X1 [K12172; EC 2.3.2.-]
114521549: ran GTPase-activating protein 1-like [K14319]
114540623: ran GTPase-activating protein 1-like [K14319]
114523338: SUMO-conjugating enzyme ubc9-like [K10577]
114529184: SUMO-conjugating enzyme UBC9-B [K10577]
114542810: small ubiquitin-related modifier 1-like [K12160]
114531523: nuclear pore complex protein Nup160-like [K14303]
114525448: nuclear pore complex protein Nup85-like [K14304]
114521674: protein SEC13 homolog isoform X1 [K14004]
114515864: nuclear pore complex protein Nup107-like [K14301]
114522082: nuclear pore complex protein Nup133-like [K14300]
114517025: nucleoporin SEH1-like [K14299]
114536302: nucleoporin Nup43-like [K14305]
114517473: nucleoporin Nup37-like [K14302]
114518264: protein ELYS-like [K25129]
114535669: nucleoporin p58/p45-like [K14307]
114521507: nucleoporin p54-like [K14308]
114521020: nuclear pore complex protein Nup205-like [K14310]
114532834: nuclear pore complex protein Nup205-like [K14310]
114517892: nucleoporin NUP188 homolog isoform X1 [K14311]
114526252: nuclear pore complex protein Nup155-like isoform X1 [K14312]
114516727: nuclear pore complex protein Nup93-like [K14309]
114523080: nucleoporin NUP35-like [K14313]
114535868: nucleoporin NDC1-like isoform X1 [K14315]
114542578: nucleoporin NDC1-like [K14315]
114518157: LOW QUALITY PROTEIN: nuclear pore membrane glycoprotein 210-like [K14314]
114518449: nuclear pore complex protein DDB_G0274915-like [K14316]
114527208: transmembrane protein 33-like [K20724]
114535851: nucleoprotein TPR-like isoform X1 [K09291]
114532088: nuclear pore complex protein Nup50-like [K14295]
114541482: nuclear pore complex protein Nup50-like [K14295]
114528687: nuclear pore complex protein Nup153-like [K14296]
114532325: importin subunit alpha-1-like [K15043]
114524459: importin subunit alpha-3-like [K23583]
114530633: importin subunit alpha-2-like [K15042]
114535817: importin subunit alpha-7-like isoform X1 [K15042]
114525731: importin subunit beta-1-like [K14293]
114527095: transportin-1-like isoform X1 [K18752]
114530984: transportin-3-like [K15436]
114532592: importin-4-like [K20221]
114524502: importin-5-like [K20222]
114535938: importin-7-like [K20223]
114537725: importin-7-like [K20223]
114529324: importin-9-like [K20224]
114522465: importin-11-like [K25201]
114535698: importin-13-like isoform X1 [K25202]
114534550: snurportin-1-like isoform X1 [K13151]
114522214: exportin-1-like isoform X1 [K14290]
114529902: LOW QUALITY PROTEIN: exportin-2-like [K18423]
114535082: LOW QUALITY PROTEIN: exportin-2-like [K18423]
114533530: exportin-T-like [K14288]
114536419: exportin-4-like isoform X1 [K25203]
114522064: exportin-5-like isoform X1 [K14289]
114519536: exportin-6-like [K25204]
114515883: exportin-7-like [K18460]
114520359: GTP-binding nuclear protein Ran-like [K07936]
114520443: GTP-binding nuclear protein Ran-like [K07936]
114520545: GTP-binding nuclear protein Ran-like [K07936]
114534606: elongation factor 1-alpha [K03231]
114518314: uncharacterized protein LOC114518314 [K14291]
114529380: nuclear cap-binding protein subunit 1-like [K12882]
114525928: nuclear cap-binding protein subunit 2-like [K12883]
114528474: 60S ribosomal export protein NMD3-like [K07562]
114529360: RNA-binding protein 8A-like isoform X1 [K12876]
114522925: protein mago nashi homolog [K12877]
114532422: eukaryotic initiation factor 4A-III [K13025; EC 5.6.2.7]
114516401: apoptotic chromatin condensation inducer in the nucleus-like [K12875]
114535594: histone deacetylase complex subunit SAP18-like [K14324]
114536056: RNA-binding protein with serine-rich domain 1-B-like [K14325]
114532313: pinin-like [K13114]
114519567: THO complex subunit 4-like [K12881]
114521824: regulator of nonsense transcripts 2-like [K14327]
114527052: regulator of nonsense transcripts 3B-like [K14328]
114522222: nuclear RNA export factor 1-like [K14284]
114527626: NTF2-related export protein 1-like [K14285]
114530375: spliceosome RNA helicase DDX39B [K12812; EC 5.6.2.7]
114535387: serine/arginine repetitive matrix protein 1-like isoform X1 [K13171]
114542148: partner of Y14 and mago-like [K14294]
114522865: THO complex subunit 1-like [K12878]
114521355: THO complex subunit 2-like [K12879]
114531680: THO complex subunit 5 homolog [K13174]
114519329: THO complex subunit 6 homolog isoform X1 [K13175]
114533526: THO complex subunit 7 homolog isoform X1 [K13176]
114530295: THO complex subunit 3-like [K12880]

The pathway described above: Nucleocytoplasmic transport - Dendronephthya gigantea (soft corals)
KEGG pathway dgt03013
Class: Genetic Information Processing > Translation

The exchange of molecules between the nucleus and cytoplasm is mediated through nuclear pore complexes (NPCs) embedded in the nuclear envelope. The NPC is composed of highly conserved, distinct structural modules: the inner pore ring, the cytoplasmic and nuclear rings as well as the cytoplasmic filaments and the nuclear basket. Nuclear transport receptors (e.g. importins and exportins) mediate translocation of cargos through the NPC. Cargo proteins harbouring a nuclear export signal (NES) bind to exportins and Ran-GTP to form an export complex in the nucleoplasm. Nuclear export of bulk mRNA is provided by the non-karyopherin transport proteins TAP-p15 in a Ran-GTP-independent manner. Several EJC factors are known to function in mRNA export.
